L-isoleucine biosynthesis in Flavobacterium sangjuense

Class: Amino-acid biosynthesis. Proteins placed by automatic annotation (unreviewed entries).

Sub-pathway: 2-oxobutanoate from L-threonine
Step 1 of 1: threonine ammonia-lyase (EC 4.3.1.19). Genes: ilvA (GS03_02666, A0A4V1CCD9)
  L-threonine = 2-oxobutanoate + NH4(+) [RHEA:22108]

Sub-pathway: L-isoleucine from 2-oxobutanoate
Step 1 of 4: acetolactate synthase (EC 2.2.1.6). Genes: ilvB (GS03_02669, A0A4P7PVU6), ilvH (GS03_02668, A0A4P7PWE9)
  2 pyruvate + H(+) = (2S)-2-acetolactate + CO2 [RHEA:25249]
Step 3 of 4: dihydroxy-acid dehydratase (EC 4.2.1.9). Genes: ilvD (GS03_02670, A0A4P7PVW5)
  (2R)-2,3-dihydroxy-3-methylbutanoate = 3-methyl-2-oxobutanoate + H2O [RHEA:24809]
  (2R,3R)-2,3-dihydroxy-3-methylpentanoate = (S)-3-methyl-2-oxopentanoate + H2O [RHEA:27694]
Step 4 of 4: branched-chain-amino-acid transaminase (EC 2.6.1.42). Genes: ilvK_2 (GS03_01705, A0A4P7PV20)
  L-isoleucine + 2-oxoglutarate = (S)-3-methyl-2-oxopentanoate + L-glutamate [RHEA:24801]
  L-valine + 2-oxoglutarate = 3-methyl-2-oxobutanoate + L-glutamate [RHEA:24813]
  L-leucine + 2-oxoglutarate = 4-methyl-2-oxopentanoate + L-glutamate [RHEA:18321]
Step 4 of 4: branched-chain-amino-acid transaminase (EC 2.6.1.42). Genes: ilvE (GS03_02671, A0A4P7PVV1), ilvK_1 (GS03_00111, A0A4V1CBN8)
  L-valine + 2-oxoglutarate = 3-methyl-2-oxobutanoate + L-glutamate [RHEA:24813]
  L-isoleucine + 2-oxoglutarate = (S)-3-methyl-2-oxopentanoate + L-glutamate [RHEA:24801]
  L-leucine + 2-oxoglutarate = 4-methyl-2-oxopentanoate + L-glutamate [RHEA:18321]

Not placed at a step:
Other members. Genes: ilvC (GS03_02667, A0A4P7PWL2)
